UMP biosynthesis via salvage pathway in Flavobacterium frigoris

Class: Pyrimidine metabolism. Proteins placed by automatic annotation (unreviewed entries).

Sub-pathway: UMP from uridine
Step 1 of 1: uridine/cytidine kinase (EC 2.7.1.48). Genes: SAMN05444355_10270 (A0A1H9F5F5)
  uridine + ATP = UMP + ADP + H(+) [RHEA:16825]
  cytidine + ATP = CMP + ADP + H(+) [RHEA:24674]
